Organism: Oryza sativa Japonica Group
Source: MapMan bin assignment (MapMan store resource 541)

Genes assigned to this bin (1):
- LOC4329409 (DNA repair protein RAD50)

MapMan bin: Cell division > meiotic recombination > meiotic double strand break processing > MRE11-RAD50-NBS1 (MRN) complex > component RAD50
Identifier: 13.3.3.1.2
Parent bin: Cell division > meiotic recombination > meiotic double strand break processing > MRE11-RAD50-NBS1 (MRN) complex
